Organism: Tannerella forsythia 92A2. Proteins placed by automatic annotation (unreviewed entries).

Sub-pathway: 7,8-dihydroneopterin triphosphate from GTP
Step 1 of 1: GTP cyclohydrolase I (EC 3.5.4.16). Genes: folE (BFO_2615, G8ULQ7)
  GTP + H2O = 7,8-dihydroneopterin 3'-triphosphate + formate + H(+) [RHEA:17473]

Pathway: 7,8-dihydroneopterin triphosphate biosynthesis (cofactor biosynthesis) in Tannerella forsythia 92A2.
